# RNA processing > pre-mRNA splicing > U2-type-intron-specific major spliceosome > U2 small nuclear ribonucleoprotein particle (snRNP) > splicing factor 3A complex > component SF3A2

Organism: Selaginella moellendorffii
Source: MapMan bin assignment (PLAZA 5.0)

Genes assigned to this bin (2):
- SMO031G0002
- SMO228G0117

Identifier: 16.2.1.2.3.2
Parent bin: RNA processing > pre-mRNA splicing > U2-type-intron-specific major spliceosome > U2 small nuclear ribonucleoprotein particle (snRNP) > splicing factor 3A complex
